DNA strand Elongation

Organism: Triticum spelta subsp. spelta
Source: Plant Reactome R-TSP-9675823; GO: DNA strand elongation involved in DNA replication (GO:0006271)

Inferred computationally, by protein orthology, from the curated rice pathway; names of forms and residue numbers follow that pathway's proteins.

Part of: Synthesis of DNA
Sub-pathways:
- Lagging strand synthesis
- Leading strand synthesis

Members (sub-pathways included) (55): TraesTSP1A01G040900, TraesTSP1A01G099800, TraesTSP1A01G120500, TraesTSP1B01G041500, TraesTSP1B01G111200, TraesTSP1D01G041200, TraesTSP1D01G101200, TraesTSP1D01G112000, TraesTSP2A01G306500, TraesTSP2A01G392500, TraesTSP2A01G431200, TraesTSP2B01G331300, TraesTSP2B01G416600, TraesTSP2B01G456400, TraesTSP2B01G496800, TraesTSP2D01G310800, TraesTSP2D01G394400, TraesTSP2D01G473900, TraesTSP3A01G152500, TraesTSP3A01G404700, TraesTSP3A01G404800, TraesTSP3B01G180000, TraesTSP3B01G447200, TraesTSP3B01G447300, TraesTSP3D01G403700, TraesTSP3D01G403800, TraesTSP4A01G228800, TraesTSP4B01G103700, TraesTSP4B01G343000, TraesTSP4D01G100100, TraesTSP4D01G338100, TraesTSP5A01G121100, TraesTSP5A01G322400, TraesTSP5A01G451600, TraesTSP5A01G517600, TraesTSP5B01G129400, TraesTSP5B01G333400, TraesTSP5B01G470300, TraesTSP5D01G141400, TraesTSP5D01G338400, TraesTSP5D01G474700, TraesTSP6A01G305000, TraesTSP6A01G361800, TraesTSP6B01G378800, TraesTSP6B01G447100, TraesTSP6D01G383200, TraesTSP7A01G416100, TraesTSP7A01G465700, TraesTSP7A01G488900, TraesTSP7B01G310200, TraesTSP7B01G357600, TraesTSP7B01G379300, TraesTSP7D01G418900, TraesTSP7D01G463900, TraesTSP7D01G483300